# Lipid metabolism > fatty acid biosynthesis > citrate shuttle > mitochondrial dicarboxylate transporter

Organism: Carpinus fangiana
Source: MapMan bin assignment (PLAZA 5.0)

Genes assigned to this bin (2):
- Cfa009567
- Cfa025334

Identifier: 5.1.1.1
Parent bin: Lipid metabolism > fatty acid biosynthesis > citrate shuttle
